phosphatidylcholine acyl editing

Organism: Ananas comosus
Source: PineappleCyc enzyme list, placed on PMN pathways by enzyme name (computationally predicted pathway/genome database)

Identifier: PWY-6803
Pathway class: Fatty Acid and Lipid Biosynthesis
Linked pathways: a long-chain fatty acyl-CoA -> diacylglycerol and triacylglycerol biosynthesis; an acyl-CoA -> diacylglycerol and triacylglycerol biosynthesis
Evidence in the reference record: computational

Summary (from the reference record of this pathway):
Triacyglycerols (TAG) from vegetable oils are a major source of essential fatty acids in human diet, namely polyunsaturated fatty acids (PUFA) linoleate (18:2) and linolenate (18:3). In oilseeds, TAG is synthesized via the Kennedy pathway, where the precursor diacylglycerol (DAG) is de novo synthesized from glycerol-3-phosphate. In addition to the Kennedy pathway, there are several other paths supplying DAG for TAG biosynthesis during seed development in plants [PMID 19329563]. They involve a reverse activity of CDP-choline:1,2-diacylglycerol cholinephosphotransferas, and/or a novel enzyme phosphatidylcholine:diacylglycerol cholinephosphotransferase. Since further desaturation of 18:1 to form 18:2 and 18:3 occurs mainly in phosphatidylcholine (PC), these alternative paths can provide PC-derived DAG species which are enriched in PUFA for TAG synthesis. Further more, an acyl editing (acyl exchange) mechanism also exists that can further enrich PUFA in oilseed TAG [PMID 19329563]. Acyl exchange between acyl-CoA and PC has been detected in a number of plant species including microsomal preparations of developing safflower cotyledons [PMID 6497849] and developing soybean embryos [PMID 19329563]. Further experiments are required to reveal whether a reverse activity of acyl-CoA:lysophosphatidylcholine acyltransferase (LPCAT, 2.3.1.23) or a phospholipase A (3.1.1.4, 3.1.1.32), or both are involved in acyl-CoA and lysophosphatidylcholine generation [PMID 19329563]. In either case, PC-derived acyl-CoAs, which are rich in PUFA, can feed into the Kennedy pathway for TAG synthesis. Lysophosphatidylcholines can be converted back to PC to replenish the PC pool by the forward reaction of 2.3.1.23. In addition, in the forward reaction de novo synthesized acyl-CoAs can be incorporated into PC.

Reactions in order:
1. a phosphatidylcholine + H2O => a 1-lysophosphatidylcholine + a fatty acid + H+ (EC 3.1.1.32; PHOSPHOLIPASE-A1-RXN)
   enzyme: phospholipase A1, encoded by Aco024130, Aco012866, Aco000645, Aco008714, Aco000638, Aco014512, Aco003481, Aco011665, Aco011213, Aco018572, Aco011416, Aco012166, Aco005479, Aco002305, Aco004799, Aco002421, Aco004687, Aco006610, Aco004690, Aco006329, Aco010772, Aco022926, Aco022559
2. a phosphatidylcholine + H2O => a 2-lysophosphatidylcholine + a fatty acid + H+ (EC 3.1.1.4; PHOSPHOLIPASE-A2-RXN)
   enzyme: phosphatidylcholine sn-2 acylhydrolase, encoded by Aco019860, Aco027880, Aco014083, Aco024130, Aco008693, Aco007446, Aco005066, Aco024890, Aco011213, Aco011200, Aco001284, Aco015858, Aco011405, Aco012166, Aco004027, Aco013004
3. a phosphatidylcholine + coenzyme A <=> an acyl-CoA + a 2-lysophosphatidylcholine (EC 2.3.1.23; 2.3.1.23-RXN)
   enzyme: 1-acylglycerophosphocholine O-acyltransferase, encoded by Aco015568, Aco015709, Aco009461, Aco017714, Aco002454, Aco006951
   follows step 1
4. a long-chain fatty acid + coenzyme A + ATP => a long-chain fatty acyl-CoA + diphosphate + AMP (EC 6.2.1.3; RXN-7904)
   enzyme: Very long-chain acyl-CoA synthetase, encoded by Aco028187, Aco000289, Aco000361, Aco006095, Aco003218, Aco006738, Aco023017, Aco005505, Aco006372, Aco021185, Aco011626, Aco014553
   follows step 2, 1

Genes (54): Aco024130, Aco012866, Aco000645, Aco008714, Aco000638, Aco014512, Aco003481, Aco011665, Aco011213, Aco018572, Aco011416, Aco012166, Aco005479, Aco002305, Aco004799, Aco002421, Aco004687, Aco006610, Aco004690, Aco006329, Aco010772, Aco022926, Aco022559, Aco019860, Aco027880, Aco014083, Aco008693, Aco007446, Aco005066, Aco024890, Aco011200, Aco001284, Aco015858, Aco011405, Aco004027, Aco013004, Aco015568, Aco015709, Aco009461, Aco017714, Aco002454, Aco006951, Aco028187, Aco000289, Aco000361, Aco006095, Aco003218, Aco006738, Aco023017, Aco005505, Aco006372, Aco021185, Aco011626, Aco014553
